Gemmobacter-aquarius (paromita98/RECONSTRUCTION-OF-GENOME-SCALE-METABOLIC-MODEL): propanoyl-CoA degradation II
Organism: Paragemmobacter aquarius
15 reactions and 6 genes.

1. 3-Hydroxypropionyl-CoA hydro-lyase (rxn02181_c0), EC 4.2.1.17
   3-Hydroxypropanoyl-CoA <-> H2O + Acrylyl-CoA  (cytosol)
   Genes: NZ_CP028918_1_3273665_3275830

2. rxn02260 (rxn02260_c0), EC 3.1.2.4
   H2O + 3-Hydroxypropanoyl-CoA -> 2 H+ + CoA + Hydracrylic acid  (cytosol)
   Genes: NZ_CP028918_1_3692708_3693487

3. 3-hydroxypropanoate:NAD+ oxidoreductase (rxn01174_c0), EC 1.1.1.59
   NAD + Hydracrylic acid <-> H+ + NADH + 3-Oxopropanoate  (cytosol)
   Genes: NZ_CP028918_1_2452290_2450629 or NZ_CP028918_1_3247851_3246253

4. 3-Oxopropanoate:NAD+ oxidoreductase (decarboxylating, CoA-acetylating) (rxn00501_c0), EC 1.2.1.18
   NAD + CoA + 3-Oxopropanoate -> CO2 + NADH + Acetyl-CoA  (cytosol)
   Genes: NZ_CP028918_1_1631166_1629670

5. 3-Oxopropanoate:NADP+ oxidoreductase (decarboxylating, CoA-acetylating) (rxn00502_c0), EC 1.2.1.18
   NADP + CoA + 3-Oxopropanoate -> CO2 + NADPH + Acetyl-CoA  (cytosol)
   Genes: NZ_CP028918_1_1631166_1629670

6. 3-oxopropanoate:NADP+ oxidoreductase (CoA-malonylating) (rxn00532_c0), EC 1.2.1.18
   NADP + CoA + 3-Oxopropanoate <-> H+ + NADPH + Malonyl-CoA  (cytosol)
   Genes: NZ_CP028918_1_1631166_1629670

7. rxn02261 (rxn02261_c0), EC 3.1.2.4
   H2O + 3-Hydroxypropanoyl-CoA -> 2 H+ + CoA + Hydracrylic acid  (cytosol)
   Genes: NZ_CP028918_1_3692708_3693487

8. 3-Hydroxy-2-methylpropanoyl-CoA hydrolase (rxn02406_c0), EC 3.1.2.4
   H2O + 3-Hydroxyisobutyryl-CoA -> 2 H+ + CoA + 3-Hydroxyisobutyrate  (cytosol)
   Genes: NZ_CP028918_1_3692708_3693487

9. (S)-3-Hydroxyisobutyryl-CoA hydrolase (rxn03433_c0), EC 3.1.2.4
   H2O + (S)-3-Hydroxyisobutyryl-CoA -> H+ + CoA + 3-Hydroxyisobutyrate  (cytosol)
   Genes: NZ_CP028918_1_3692708_3693487

10. acyl-CoA oxidase (octadecanoyl-CoA), peroxisomal (rxn09475_c0), EC 1.3.3.6
   H+ + O2 + strcoa -> H2O2 + (2E)-Octadecenoyl-CoA  (cytosol)
   Genes: NZ_CP028918_1_1458708_1457545

11. acyl-CoA oxidase (hexadecanoyl-CoA), peroxisomal (rxn09476_c0), EC 1.3.3.6
   O2 + Palmitoyl-CoA -> H2O2 + (2E)-Hexadecenoyl-CoA  (cytosol)
   Genes: NZ_CP028918_1_1458708_1457545

12. acyl-CoA oxidase (rxn09477_c0), EC 1.3.3.6
   O2 + Myristoyl-CoA -> H2O2 + (2E)-Tetradecenoyl-CoA  (cytosol)
   Genes: NZ_CP028918_1_1458708_1457545

13. acyl-CoA oxidase (dodecanoyl-CoA), peroxisomal (rxn09478_c0), EC 1.3.3.6
   O2 + Lauroyl-CoA -> H2O2 + (2E)-Dodecenoyl-CoA  (cytosol)
   Genes: NZ_CP028918_1_1458708_1457545

14. acyl-CoA oxidase (decanoyl-CoA), peroxisomal (rxn09479_c0), EC 1.3.3.6
   O2 + Decanoyl-CoA -> H2O2 + (2E)-Decenoyl-CoA  (cytosol)
   Genes: NZ_CP028918_1_1458708_1457545

15. 3-Hydroxy-2-methylpropanoyl-CoA hydrolase (rxn15401_c0), EC 3.1.2.4
   H2O + 3-Hydroxyisobutyryl-CoA -> 2 H+ + CoA + (2R)-3-hydroxy-2-methylpropanoate  (cytosol)
   Genes: NZ_CP028918_1_3692708_3693487